# Lipoic acid metabolism - Vibrio campbellii ATCC BAA-1116
KEGG pathway vha00785
Organism: Vibrio campbellii ATCC BAA-1116 (Prokaryotes > Bacteria > other Gammaproteobacteria > Vibrio)
Derived from the reference map by orthology, which does not show that the pathway is active here.
Class: Metabolism > Metabolism of cofactors and vitamins

## Pyruvate oxidation, pyruvate => acetyl-CoA (module M00307, complete in this genome)
1) Pyruvate + Thiamin diphosphate => 2-(alpha-Hydroxyethyl)thiamine diphosphate. Pyruvate + Thiamin diphosphate <=> 2-(alpha-Hydroxyethyl)thiamine diphosphate + CO2 (R00014, EC 1.2.4.1). Catalysed by pyruvate dehydrogenase E1 component: VIBHAR_03464.
2) 2-(alpha-Hydroxyethyl)thiamine diphosphate + Enzyme N6-(lipoyl)lysine <=> [Dihydrolipoyllysine-residue acetyltransferase] S-acetyldihydrolipoyllysine + Thiamin diphosphate (R03270, EC 1.2.4.1). Catalysed by pyruvate dehydrogenase E1 component: VIBHAR_03464.
3) [Dihydrolipoyllysine-residue acetyltransferase] S-acetyldihydrolipoyllysine => Acetyl-CoA + Enzyme N6-(dihydrolipoyl)lysine. Acetyl-CoA + Enzyme N6-(dihydrolipoyl)lysine <=> CoA + [Dihydrolipoyllysine-residue acetyltransferase] S-acetyldihydrolipoyllysine (R02569, EC 2.3.1.12). Catalysed by pyruvate dehydrogenase E2 component (dihydrolipoyllysine-residue acetyltransferase): VIBHAR_03463.
  Alternative to steps 1-3: Pyruvate => Acetyl-CoA. Pyruvate + CoA + NAD+ <=> Acetyl-CoA + CO2 + NADH + H+ (R00209, EC 1.2.1.104). Catalysed by pyruvate dehydrogenase E1 component: VIBHAR_03464; dihydrolipoyl dehydrogenase: VIBHAR_00037, VIBHAR_03462; pyruvate dehydrogenase E2 component (dihydrolipoyllysine-residue acetyltransferase): VIBHAR_03463.
4) Enzyme N6-(dihydrolipoyl)lysine <=> Enzyme N6-(lipoyl)lysine. Enzyme N6-(dihydrolipoyl)lysine + NAD+ <=> Enzyme N6-(lipoyl)lysine + NADH + H+ (R07618, EC 1.8.1.4). Catalysed by dihydrolipoyl dehydrogenase: VIBHAR_00037, VIBHAR_03462.

## Lipoic acid biosynthesis, plants and bacteria, octanoyl-ACP => dihydrolipoyl-E2/H (module M00881, complete in this genome)
1) Octanoyl-[acp] => [Lipoyl-carrier protein E2]-N6-octanoyl-L-lysine. Octanoyl-[acp] + Lipoyl-carrier protein E2 <=> [Lipoyl-carrier protein E2]-N6-octanoyl-L-lysine + Acyl-carrier protein (R12427, EC 2.3.1.181). Catalysed by lipoyl(octanoyl) transferase: VIBHAR_01212.
2) [Lipoyl-carrier protein E2]-N6-octanoyl-L-lysine => Enzyme N6-(dihydrolipoyl)lysine. [Lipoyl-carrier protein E2]-N6-octanoyl-L-lysine + [Fe-S] cluster scaffold protein carrying a [4Fe-4S]2+ cluster + 2 S-Adenosyl-L-methionine + 2 Reduced [2Fe-2S] ferredoxin + 8 H+ <=> Enzyme N6-(dihydrolipoyl)lysine + [Fe-S] cluster scaffold protein + 2 Hydrogen sulfide + 4 Fe2+ + 2 L-Methionine + 2 5'-Deoxyadenosine + 2 Oxidized [2Fe-2S] ferredoxin (R12423, EC 2.8.1.8). Catalysed by lipoyl synthase: VIBHAR_01211.
3) From the substrate of step 1: Octanoyl-[acp] => [Glycine cleavage system H]-N6-octanoyl-L-lysine. Octanoyl-[acp] + Glycine cleavage system H <=> [Glycine cleavage system H]-N6-octanoyl-L-lysine + Acyl-carrier protein (R12428, EC 2.3.1.181). Catalysed by lipoyl(octanoyl) transferase: VIBHAR_01212.
4) [Glycine cleavage system H]-N6-octanoyl-L-lysine => Dihydrolipoylprotein. [Glycine cleavage system H]-N6-octanoyl-L-lysine + [Fe-S] cluster scaffold protein carrying a [4Fe-4S]2+ cluster + 2 S-Adenosyl-L-methionine + 2 Reduced [2Fe-2S] ferredoxin + 8 H+ <=> Dihydrolipoylprotein + [Fe-S] cluster scaffold protein + 2 Hydrogen sulfide + 4 Fe2+ + 2 L-Methionine + 2 5'-Deoxyadenosine + 2 Oxidized [2Fe-2S] ferredoxin (R12424, EC 2.8.1.8). Catalysed by lipoyl synthase: VIBHAR_01211.

## Glycine cleavage system (module M00621, complete in this genome)
1) Glycine + Lipoylprotein <=> [Protein]-S8-aminomethyldihydrolipoyllysine + CO2 (R03425, EC 1.4.4.2). Catalysed by glycine cleavage system P protein (glycine dehydrogenase): VIBHAR_05973.
2) [Protein]-S8-aminomethyldihydrolipoyllysine + Tetrahydrofolate <=> Dihydrolipoylprotein + 5,10-Methylenetetrahydrofolate + Ammonia (R04125, EC 2.1.2.10). Catalysed by glycine cleavage system T protein (aminomethyltransferase): VIBHAR_05968.
3) Dihydrolipoylprotein <=> Lipoylprotein. Dihydrolipoylprotein + NAD+ <=> Lipoylprotein + NADH + H+ (R03815, EC 1.8.1.4). Catalysed by dihydrolipoyl dehydrogenase: VIBHAR_00037, VIBHAR_03462.
4) From the substrate of step 2: Glycine + Tetrahydrofolate => Ammonia + 5,10-Methylenetetrahydrofolate. Glycine + Tetrahydrofolate + NAD+ <=> 5,10-Methylenetetrahydrofolate + Ammonia + CO2 + NADH + H+ (R01221, EC 1.4.1.27). Catalysed by glycine cleavage system P protein (glycine dehydrogenase): VIBHAR_05973; dihydrolipoyl dehydrogenase: VIBHAR_00037, VIBHAR_03462; glycine cleavage system T protein (aminomethyltransferase): VIBHAR_05968; glycine cleavage system H protein: VIBHAR_05972.

## Further reactions
  Links Enzyme N6-(dihydrolipoyl)lysine + 2-Methylpropanoyl-CoA and [Dihydrolipoyllysine-residue (2-methylpropanoyl)transferase] S-(2-methylpropanoyl)dihydrolipoyllysine. 2-Methylpropanoyl-CoA + Enzyme N6-(dihydrolipoyl)lysine <=> CoA + [Dihydrolipoyllysine-residue (2-methylpropanoyl)transferase] S-(2-methylpropanoyl)dihydrolipoyllysine (R02662, EC 2.3.1.168). Catalysed by 2-oxoisovalerate dehydrogenase E2 component (dihydrolipoyl transacylase): VIBHAR_05553.
  Links Enzyme N6-(dihydrolipoyl)lysine + (S)-2-Methylbutanoyl-CoA and [Dihydrolipoyllysine-residue (2-methylpropanoyl)transferase] S-(2-methylbutanoyl)dihydrolipoyllysine. (S)-2-Methylbutanoyl-CoA + Enzyme N6-(dihydrolipoyl)lysine <=> CoA + [Dihydrolipoyllysine-residue (2-methylpropanoyl)transferase] S-(2-methylbutanoyl)dihydrolipoyllysine (R03174, EC 2.3.1.168). Catalysed by 2-oxoisovalerate dehydrogenase E2 component (dihydrolipoyl transacylase): VIBHAR_05553.
  Links Enzyme N6-(dihydrolipoyl)lysine + 3-Methylbutanoyl-CoA and [Dihydrolipoyllysine-residue (2-methylpropanoyl)transferase] S-(3-methylbutanoyl)dihydrolipoyllysine. 3-Methylbutanoyl-CoA + Enzyme N6-(dihydrolipoyl)lysine <=> CoA + [Dihydrolipoyllysine-residue (2-methylpropanoyl)transferase] S-(3-methylbutanoyl)dihydrolipoyllysine (R04097, EC 2.3.1.168). Catalysed by 2-oxoisovalerate dehydrogenase E2 component (dihydrolipoyl transacylase): VIBHAR_05553.
  2-Oxoglutarate + Thiamin diphosphate => 3-Carboxy-1-hydroxypropyl-ThPP. 2-Oxoglutarate + Thiamin diphosphate <=> 3-Carboxy-1-hydroxypropyl-ThPP + CO2 (R00621, EC 1.2.4.2). Catalysed by 2-oxoglutarate dehydrogenase E1 component: VIBHAR_01355.
  3-Carboxy-1-hydroxypropyl-ThPP + Enzyme N6-(lipoyl)lysine <=> [Dihydrolipoyllysine-residue succinyltransferase] S-succinyldihydrolipoyllysine + Thiamin diphosphate (R03316, EC 1.2.4.2). Catalysed by 2-oxoglutarate dehydrogenase E1 component: VIBHAR_01355.
  Links Thiamin diphosphate + 3-Methyl-2-oxobutanoic acid and 2-Methyl-1-hydroxypropyl-ThPP. 3-Methyl-2-oxobutanoic acid + Thiamin diphosphate <=> 2-Methyl-1-hydroxypropyl-ThPP + CO2 (R07599, EC 1.2.4.4). Catalysed by 2-oxoisovalerate dehydrogenase E1 component subunit alpha: VIBHAR_05555; 2-oxoisovalerate dehydrogenase E1 component subunit beta: VIBHAR_05554.
  Links 2-Methyl-1-hydroxypropyl-ThPP + Enzyme N6-(lipoyl)lysine and Thiamin diphosphate + [Dihydrolipoyllysine-residue (2-methylpropanoyl)transferase] S-(2-methylpropanoyl)dihydrolipoyllysine. 2-Methyl-1-hydroxypropyl-ThPP + Enzyme N6-(lipoyl)lysine <=> [Dihydrolipoyllysine-residue (2-methylpropanoyl)transferase] S-(2-methylpropanoyl)dihydrolipoyllysine + Thiamin diphosphate (R07600, EC 1.2.4.4). Catalysed by 2-oxoisovalerate dehydrogenase E1 component subunit alpha: VIBHAR_05555; 2-oxoisovalerate dehydrogenase E1 component subunit beta: VIBHAR_05554.
  Links Thiamin diphosphate + 4-Methyl-2-oxopentanoate and 3-Methyl-1-hydroxybutyl-ThPP. 4-Methyl-2-oxopentanoate + Thiamin diphosphate <=> 3-Methyl-1-hydroxybutyl-ThPP + CO2 (R07601, EC 1.2.4.4). Catalysed by 2-oxoisovalerate dehydrogenase E1 component subunit alpha: VIBHAR_05555; 2-oxoisovalerate dehydrogenase E1 component subunit beta: VIBHAR_05554.
  Links 3-Methyl-1-hydroxybutyl-ThPP + Enzyme N6-(lipoyl)lysine and Thiamin diphosphate + [Dihydrolipoyllysine-residue (2-methylpropanoyl)transferase] S-(3-methylbutanoyl)dihydrolipoyllysine. 3-Methyl-1-hydroxybutyl-ThPP + Enzyme N6-(lipoyl)lysine <=> [Dihydrolipoyllysine-residue (2-methylpropanoyl)transferase] S-(3-methylbutanoyl)dihydrolipoyllysine + Thiamin diphosphate (R07602, EC 1.2.4.4). Catalysed by 2-oxoisovalerate dehydrogenase E1 component subunit alpha: VIBHAR_05555; 2-oxoisovalerate dehydrogenase E1 component subunit beta: VIBHAR_05554.
  Links Thiamin diphosphate + (S)-3-Methyl-2-oxopentanoic acid and 2-Methyl-1-hydroxybutyl-ThPP. (S)-3-Methyl-2-oxopentanoic acid + Thiamin diphosphate <=> 2-Methyl-1-hydroxybutyl-ThPP + CO2 (R07603, EC 1.2.4.4). Catalysed by 2-oxoisovalerate dehydrogenase E1 component subunit alpha: VIBHAR_05555; 2-oxoisovalerate dehydrogenase E1 component subunit beta: VIBHAR_05554.
  Links 2-Methyl-1-hydroxybutyl-ThPP + Enzyme N6-(lipoyl)lysine and Thiamin diphosphate + [Dihydrolipoyllysine-residue (2-methylpropanoyl)transferase] S-(2-methylbutanoyl)dihydrolipoyllysine. 2-Methyl-1-hydroxybutyl-ThPP + Enzyme N6-(lipoyl)lysine <=> [Dihydrolipoyllysine-residue (2-methylpropanoyl)transferase] S-(2-methylbutanoyl)dihydrolipoyllysine + Thiamin diphosphate (R07604, EC 1.2.4.4). Catalysed by 2-oxoisovalerate dehydrogenase E1 component subunit alpha: VIBHAR_05555; 2-oxoisovalerate dehydrogenase E1 component subunit beta: VIBHAR_05554.
  [Dihydrolipoyllysine-residue succinyltransferase] S-glutaryldihydrolipoyllysine => Enzyme N6-(dihydrolipoyl)lysine + Glutaryl-CoA. Glutaryl-CoA + Enzyme N6-(dihydrolipoyl)lysine <=> CoA + [Dihydrolipoyllysine-residue succinyltransferase] S-glutaryldihydrolipoyllysine (R02571, EC 2.3.1.61). Catalysed by 2-oxoglutarate dehydrogenase E2 component (dihydrolipoamide succinyltransferase): VIBHAR_01356.
  [Dihydrolipoyllysine-residue succinyltransferase] S-succinyldihydrolipoyllysine => Succinyl-CoA + Enzyme N6-(dihydrolipoyl)lysine. Succinyl-CoA + Enzyme N6-(dihydrolipoyl)lysine <=> CoA + [Dihydrolipoyllysine-residue succinyltransferase] S-succinyldihydrolipoyllysine (R02570, EC 2.3.1.61). Catalysed by 2-oxoglutarate dehydrogenase E2 component (dihydrolipoamide succinyltransferase): VIBHAR_01356.

## Modules complete in this genome
  Glycine cleavage system (M00621)
  Pyruvate oxidation, pyruvate => acetyl-CoA (M00307)
  Lipoic acid biosynthesis, plants and bacteria, octanoyl-ACP => dihydrolipoyl-E2/H (M00881)
